Propanoate metabolism - Blautia argi
KEGG pathway blau00640
Organism: Blautia argi (Prokaryotes > Bacteria > Clostridia > Blautia)
Genes are placed on KEGG's reference pathway by orthology. The organism may not use every step.
Class: Metabolism > Carbohydrate metabolism

Reactions:
* Oxaloacetate + Propanoyl-CoA <=> 2-Methylcitrate. 2-Methylcitrate + CoA <=> Propanoyl-CoA + Oxaloacetate + H2O (R00931, EC 2.3.3.5). Catalysed by 2-methylcitrate synthase: DQQ01_04225.
* Propanoyl phosphate <=> Propanoyl-CoA. Propanoyl-CoA + Orthophosphate <=> Propanoyl phosphate + CoA (R00921, EC 2.3.1.8). Catalysed by putative phosphotransacetylase: DQQ01_02460, DQQ01_14510.
* 2-Oxobutanoate <=> Propanoyl-CoA. 2-Oxobutanoate + CoA <=> Propanoyl-CoA + Formate (R06987, EC 2.3.1.54). Catalysed by formate C-acetyltransferase: pflB (DQQ01_10720).
* Acetyl-CoA => Malonyl-CoA. ATP + Acetyl-CoA + HCO3- <=> ADP + Orthophosphate + Malonyl-CoA (R00742, EC 6.4.1.2). Catalysed by acetyl-CoA carboxylase biotin carboxyl carrier protein: accB (DQQ01_05915).
* 2-Hydroxybutanoic acid <=> 2-Oxobutanoate. 2-Hydroxybutanoic acid + NAD+ <=> 2-Oxobutanoate + NADH + H+ (R01000, EC 1.1.1.27). Catalysed by L-lactate dehydrogenase: DQQ01_09895.
* Glycerone phosphate => Methylglyoxal. Glycerone phosphate <=> Methylglyoxal + Orthophosphate (R01016, EC 4.2.3.3). Catalysed by methylglyoxal synthase: DQQ01_09035, DQQ01_09985, DQQ01_11335.
* (S)-Lactaldehyde <=> Methylglyoxal. (S)-Lactaldehyde + NADP+ <=> Methylglyoxal + NADPH + H+ (R02260, EC 1.1.1.283). Catalysed by methylglyoxal/glyoxal reductase: DQQ01_09760.
